# Toxoplasmosis - Oryx dammah (scimitar-horned oryx)
KEGG pathway oda05145
Organism: Oryx dammah (scimitar-horned oryx) (Eukaryotes > Animals > Mammals > Artiodactyla)
Derived from the reference map by orthology, which does not show that the pathway is active here.
Class: Human Diseases > Infectious disease: parasitic

## Interactions and regulation (reference wiring, genes placed by orthology)
- IFNG binds IFNGR1/IFNGR2.
- IFNGR1/IFNGR2 binds JAK1/JAK2/120860228 [JAK2].
- JAK1/JAK2/120860228 [JAK2] activates STAT1 by phosphorylation.
- STAT1 activates CIITA.
- STAT1 induces expression of NOS2.
- CIITA induces expression of 120859624 [MHC2] group (120859624 [MHC2], 120860003 [MHC2], 120860570 [MHC2], 120869766 [MHC2], 120869857 [MHC2], 120869858 [MHC2], 120869859 [MHC2], 120869865 [MHC2], 120869866 [MHC2], 120869867 [MHC2], 120869868 [MHC2], 120870613 [MHC2], 120870614 [MHC2], 120870615 [MHC2], 120870618 [MHC2], 120870619 [MHC2], 120870620 [MHC2], 120870621 [MHC2]).
- LY96 binds TLR4.
- TLR4 activates MYD88.
- MYD88 activates IRAK1/IRAK4/120861265 [IRAK4].
- IRAK1/IRAK4/120861265 [IRAK4] activates TRAF6.
- TRAF6 activates the complex of TAB1/TAB2 + MAP3K7.
- SOCS1 inhibits JAK1/JAK2/120860228 [JAK2] by binding.
- LAMC1 group (LAMC1, LAMB1, LAMA2, LAMA1, LAMA4, LAMB2, LAMB3, LAMB4, LAMC2, LAMC3, 120868462 [LAMB2]) binds ITGA6/ITGB1.
- HSPA8/120860034 [HSPA1_6_8]/120870564 [HSPA1_6_8] binds TLR2.
- TLR2 activates MYD88.
- MAP3K7 activates MAP2K3/MAP2K6 and CHUK/IKBKB/IKBKG by phosphorylation.
- MAP3K7 indirectly activates MAPK10/MAPK9/MAPK8 and MAPK1/MAPK3/120882996 [ERK] by phosphorylation.
- MAP2K3/MAP2K6 activates MAPK12 group (MAPK12, MAPK11, MAPK13, MAPK14) by phosphorylation.
- CHUK/IKBKB/IKBKG phosphorylates NFKBIA/NFKBIB.
- NFKBIA/NFKBIB dissociates from NFKB1/RELA.
- NFKB1/RELA induces expression of NOS2, IL12A/IL12B, TNF, BCL2 group (BCL2, BCL2L1, 120851845 [BCL2L1], 120878500 [BCL2L1]) and BIRC2 group (BIRC2, BIRC3, XIAP, BIRC7).
- BIRC2 group inhibits CASP9 and CASP3.
- CASP9 activates CASP3.
- TNF binds TNFRSF1A.
- TNFRSF1A indirectly activates CASP8.
- CASP8 activates CASP3.
- CD40LG binds CD40.
- CD40 indirectly induces expression of IL12A/IL12B.
- GNAI3 group (GNAI3, GNAI2, GNAI1, GNAO1) indirectly activates PIK3CG/PIK3R5/PIK3R6.
- PIK3CG/PIK3R5/PIK3R6 activates PDPK1 via Phosphatidylinositol-3,4,5-trisphosphate.
- PDPK1 activates AKT2/AKT1/AKT3 by phosphorylation.
- AKT2/AKT1/AKT3 inhibits BAD by phosphorylation.
- 120853102 [CYC] group (120853102 [CYC], 120868878 [CYC], 120869738 [CYC], 120879858 [CYC], 120881956 [CYC]) activates CASP9.
- PPIF activates 120868161 [CCR5].
- 120868161 [CCR5] activates GNAI3 group.
- GNAI3 group indirectly induces expression of IL12A/IL12B.
- ALOX5 is linked to Lipoxin A4 (relation type not given).
- IL10 binds IL10RA/IL10RB.
- IL10RA/IL10RB binds JAK1/TYK2.
- JAK1/TYK2 activates STAT3 by phosphorylation.
- STAT3 indirectly represses expression of IL12A/IL12B.

## Genes
- ALOX5 (120865494): polyunsaturated fatty acid 5-lipoxygenase [K00461; EC 1.13.11.34]
- BAD (120874698): Bcl-2-antagonist of cell death [K02158]
- BCL2 (120880862): apoptosis regulator Bcl-2 [K02161]
- CASP3 (120865721): caspase-3 [K02187; EC 3.4.22.56]
- NFKB1 (120861869): nuclear factor NF-kappa-B p105 subunit isoform X1 [K02580]
- NFKBIB (120872421): NF-kappa-B inhibitor beta [K02581]
- TNF (120870534): tumor necrosis factor [K03156]
- TNFRSF1A (120858711): tumor necrosis factor receptor superfamily member 1A [K03158]
- CD40 (120869122): tumor necrosis factor receptor superfamily member 5 [K03160]
- CD40LG (120882294): tumor necrosis factor ligand superfamily member 5 [K03161]
- TRAF6 (120876881): TNF receptor-associated factor 6 [K03175; EC 2.3.2.27]
- 120860034: heat shock 70 kDa protein 1B [K03283]
- 120870564: heat shock 70 kDa protein 1-like [K03283]
- HSPA8 (120876388): heat shock cognate 71 kDa protein [K03283]
- 120868161: C-C chemokine receptor type 5 [K04180]
- MAPK1 (120871418): mitogen-activated protein kinase 1 [K04371; EC 2.7.11.24]
- MAPK3 (120876943): mitogen-activated protein kinase 3 [K04371; EC 2.7.11.24]
- 120882996: mitogen-activated protein kinase 1-like [K04371; EC 2.7.11.24]
- CASP8 (120854621): caspase-8 isoform X1 [K04398; EC 3.4.22.61]
- CASP9 (120880582): caspase 9 [K04399; EC 3.4.22.62]
- TAB1 (120857622): TGF-beta-activated kinase 1 and MAP3K7-binding protein 1 isoform X1 [K04403]
- TAB2 (120862594): TGF-beta-activated kinase 1 and MAP3K7-binding protein 2 [K04404]
- MAP3K7 (120862713): mitogen-activated protein kinase kinase kinase 7 isoform X1 [K04427; EC 2.7.11.25]
- MAP2K3 (120867361): dual specificity mitogen-activated protein kinase kinase 3 [K04432; EC 2.7.12.2]
- MAP2K6 (120866612): dual specificity mitogen-activated protein kinase kinase 6 isoform X1 [K04433; EC 2.7.12.2]
- MAPK10 (120861535): mitogen-activated protein kinase 10 isoform X1 [K04440; EC 2.7.11.24]
- MAPK9 (120864358): mitogen-activated protein kinase 9 isoform X1 [K04440; EC 2.7.11.24]
- MAPK8 (120865345): mitogen-activated protein kinase 8 isoform X1 [K04440; EC 2.7.11.24]
- MAPK12 (120857807): mitogen-activated protein kinase 12 [K04441; EC 2.7.11.24]
- MAPK11 (120857808): mitogen-activated protein kinase 11 isoform X1 [K04441; EC 2.7.11.24]
- MAPK13 (120870210): mitogen-activated protein kinase 13 isoform X1 [K04441; EC 2.7.11.24]
- MAPK14 (120870211): mitogen-activated protein kinase 14 isoform X1 [K04441; EC 2.7.11.24]
- 120860228: tyrosine-protein kinase JAK2-like isoform X1 [K04447; EC 2.7.10.2]
- JAK2 (120865363): tyrosine-protein kinase JAK2 isoform X1 [K04447; EC 2.7.10.2]
- AKT2 (120872394): RAC-beta serine/threonine-protein kinase isoform X1 [K04456; EC 2.7.11.1]
- AKT1 (120875130): RAC-alpha serine/threonine-protein kinase [K04456; EC 2.7.11.1]
- AKT3 (120880303): RAC-gamma serine/threonine-protein kinase isoform X1 [K04456; EC 2.7.11.1]
- CHUK (120873530): inhibitor of nuclear factor kappa-B kinase subunit alpha isoform X1 [K04467; EC 2.7.11.10]
- GNAO1 (120873213): guanine nucleotide-binding protein G(o) subunit alpha isoform X1 [K04534]
- 120851845: bcl-2-like protein 1 [K04570]
- BCL2L1 (120868762): bcl-2-like protein 1 [K04570]
- 120878500: LOW QUALITY PROTEIN: bcl-2-like protein 1 [K04570]
- GNAI3 (120856729): guanine nucleotide-binding protein G(i) subunit alpha-3 [K04630]
- GNAI2 (120868293): guanine nucleotide-binding protein G(i) subunit alpha-2 [K04630]
- GNAI1 (120878127): guanine nucleotide-binding protein G(i) subunit alpha-1 [K04630]
- IFNG (120857709): interferon gamma [K04687]
- STAT3 (120867076): signal transducer and activator of transcription 3 isoform X1 [K04692]
- SOCS1 (120855768): suppressor of cytokine signaling 1 [K04694]
- XIAP (120881497): E3 ubiquitin-protein ligase XIAP [K04725; EC 2.3.2.27]
- MYD88 (120867827): myeloid differentiation primary response protein MyD88 isoform X1 [K04729]
- IRAK1 (120881806): interleukin-1 receptor-associated kinase 1 [K04730; EC 2.7.11.1]
- IRAK4 (120857909): interleukin-1 receptor-associated kinase 4 isoform X1 [K04733; EC 2.7.11.1]
- 120861265: interleukin-1 receptor-associated kinase 4 isoform X1 [K04733; EC 2.7.11.1]
- NFKBIA (120875083): NF-kappa-B inhibitor alpha [K04734]
- RELA (120874649): transcription factor p65 [K04735]
- IFNGR1 (120863075): interferon gamma receptor 1 isoform X1 [K05132]
- IFNGR2 (120854372): interferon gamma receptor 2 [K05133]
- IL10RA (120876296): interleukin 10 receptor alpha [K05134]
- IL10RB (120854351): interleukin 10 receptor beta [K05135]
- LY96 (120879034): lymphocyte antigen 96 [K05400]
- IL12A (120881582): LOW QUALITY PROTEIN: interleukin-12 subunit alpha [K05406]
- IL12B (120863361): interleukin-12 subunit beta [K05425]
- IL10 (120879937): interleukin-10 [K05443]
- LAMC1 (120880477): laminin, gamma 1 [K05635]
- LAMB1 (120878191): laminin, beta 1 [K05636]
- LAMA2 (120862771): laminin, alpha 1/2 [K05637]
- LAMA1 (120881081): laminin, alpha 1/2 [K05637]
- ITGB1 (120869236): integrin beta-1 isoform X1 [K05719]
- LAMA4 (120862482): laminin, alpha 4 [K06241]
- LAMB2 (120868215): laminin, beta 2 [K06243]
- 120868462: laminin, beta 2 [K06243]
- LAMB3 (120880017): laminin, beta 3 [K06244]
- LAMB4 (120877514): laminin, beta 4 [K06245]
- LAMC2 (120880472): laminin, gamma 2 [K06246]
- LAMC3 (120852105): laminin, gamma 3 [K06247]
- PDPK1 (120873714): 3-phosphoinositide-dependent protein kinase 1 [K06276; EC 2.7.11.1]
- ITGA6 (120854927): integrin alpha-6 isoform X1 [K06485]
- 120859624: BOLA class I histocompatibility antigen, alpha chain BL3-7-like [K06752]
- 120860003: BOLA class I histocompatibility antigen, alpha chain BL3-7-like [K06752]
- 120860570: SLA class II histocompatibility antigen, DQ haplotype D alpha chain-like [K06752]
- 120869766: DLA class II histocompatibility antigen, DR-1 beta chain-like [K06752]
- 120869857: HLA class II histocompatibility antigen, DM alpha chain [K06752]
- 120869858: HLA class II histocompatibility antigen, DO alpha chain-like [K06752]
- 120869859: HLA class II histocompatibility antigen, DM beta chain [K06752]
- 120869865: HLA class II histocompatibility antigen, DO beta chain isoform X1 [K06752]
- 120869866: rano class II histocompatibility antigen, A beta chain-like [K06752]
- 120869867: SLA class II histocompatibility antigen, DQ haplotype D alpha chain-like [K06752]
- 120869868: DLA class II histocompatibility antigen, DR-1 beta chain-like [K06752]
- 120870613: mamu class II histocompatibility antigen, DR alpha chain [K06752]
- 120870614: DLA class II histocompatibility antigen, DR-1 beta chain-like [K06752]
- 120870615: DLA class II histocompatibility antigen, DR-1 beta chain-like [K06752]
- 120870618: boLa class II histocompatibility antigen, DQB*0101 beta chain isoform X1 [K06752]
- 120870619: SLA class II histocompatibility antigen, DQ haplotype D alpha chain-like [K06752]
- 120870620: HLA class II histocompatibility antigen, DQ alpha 2 chain-like [K06752]
- 120870621: boLa class II histocompatibility antigen, DQB*0101 beta chain-like [K06752]
- IKBKB (120865846): inhibitor of nuclear factor kappa-B kinase subunit beta isoform X1 [K07209; EC 2.7.11.10]
- IKBKG (120881825): NF-kappa-B essential modulator isoform X1 [K07210]
- CIITA (120855730): MHC class II transactivator isoform X1 [K08060; EC 2.7.11.1]
- 120853102: cytochrome c [K08738]
- 120868878: cytochrome c-like [K08738]
- 120869738: cytochrome c [K08738]
- 120879858: cytochrome c-like [K08738]
- 120881956: cytochrome c-like [K08738]
- PPIF (120865368): peptidyl-prolyl cis-trans isomerase F, mitochondrial [K09565; EC 5.2.1.8]
- TLR2 (120871484): toll-like receptor 2 [K10159]
- TLR4 (120864691): toll-like receptor 4 isoform X1 [K10160]
- JAK1 (120857038): tyrosine-protein kinase JAK1 [K11217; EC 2.7.10.2]
- TYK2 (120863977): non-receptor tyrosine-protein kinase TYK2 [K11219; EC 2.7.10.2]
- STAT1 (120854684): signal transducer and activator of transcription 1-alpha/beta [K11220]
- LDLR (120863950): low-density lipoprotein receptor [K12473]
- NOS2 (120866313): nitric oxide synthase, inducible isoform X1 [K13241; EC 1.14.13.39]
- TGFB1 (120872413): transforming growth factor beta-1 proprotein isoform X1 [K13375]
- TGFB2 (120880130): transforming growth factor beta-2 proprotein isoform X1 [K13376]
- TGFB3 (120852691): transforming growth factor beta-3 proprotein [K13377]
- BIRC2 (120876161): baculoviral IAP repeat-containing protein 2 isoform X1 [K16060]
- BIRC3 (120876162): baculoviral IAP repeat-containing protein 3 [K16060]
- BIRC7 (120868821): baculoviral IAP repeat-containing protein 7/8 [K16061]
- PIK3CG (120878175): phosphatidylinositol 4,5-bisphosphate 3-kinase catalytic subunit gamma isoform [K21289; EC 2.7.1.153]
- PIK3R5 (120865992): phosphoinositide 3-kinase regulatory subunit 5 isoform X1 [K21290]
- PIK3R6 (120865994): phosphoinositide 3-kinase regulatory subunit 6 [K21290]
